phosphatidylethanolamine biosynthesis II

Organism: Dioscorea rotundata
Source: DrotundataCyc enzyme list, placed on PMN pathways by enzyme name (computationally predicted pathway/genome database)

Steps:
1. H+ + L-serine => ethanolamine + CO2 (EC 4.1.1; RXN-5641)
   no enzyme is linked to this step in the database
2. ethanolamine + ATP => H+ + O-phosphoethanolamine + ADP (EC 2.7.1.82; ETHANOLAMINE-KINASE-RXN)
   enzyme: ethanolamine kinase, encoded by DRNTG_19261, DRNTG_19952, DRNTG_07380
3. H+ + O-phosphoethanolamine + CTP => CDP-ethanolamine + diphosphate (EC 2.7.7.14; 2.7.7.14-RXN)
   enzyme: ethanolamine-phosphate cytidylyltransferase, encoded by DRNTG_19658, DRNTG_16217
4. a 1,2-diacyl-sn-glycerol + CDP-ethanolamine => a phosphatidylethanolamine + CMP + H+ (EC 2.7.8.1; ETHANOLAMINEPHOSPHOTRANSFERASE-RXN)
   no enzyme is linked to this step in the database

Genes (5): DRNTG_19261, DRNTG_19952, DRNTG_07380, DRNTG_19658, DRNTG_16217

Identifier: PWY4FS-6
Synonyms: Kennedy pathway
Pathway class: Phosphatidylethanolamine Biosynthesis
Evidence in the reference record: computational

Summary (from the reference record of this pathway):
Phospholipids are the major structural components of biological membranes in plants, animals, and yeasts. In plants, phospholipids predominate extra-chloroplast membranes including the plasma membrane, mitochondria membrane, endoplasmic reticulum, and microsomal membrane, with phosphatidylcholine and phosphatidylethanolamine being the major constituents. Phospholipids are mostly synthesized in the endoplasmic reticulum membrane. Once synthesized, they are transported to other phospholipid containing membranes. There are at least three different pathways contribute to phosphatidylethanolamine biosynthesis, the decarboxylation pathway (phosphatidylserine and phosphatidylethanolamine biosynthesis I), the phosphoethanolamine transfer pathway (depicted here), and the base (head group) exchange reaction (a phosphatidylethanolamine + L-serine <=> a phosphatidylserine + ethanolamine). The phosphoethanolamine transfer pathway (this one) is believed to be the major pathway in phosphatidylserine biosynthesis.
